Organism: Basidiobolus meristosporus CBS 931.73. Proteins placed by automatic annotation (unreviewed entries).

Other members. Genes: K493DRAFT_315820 (A0A1Y1Y6Z0), K493DRAFT_351871 (A0A1Y1YC02)

Pathway: glycogen metabolism (glycan biosynthesis) in Basidiobolus meristosporus CBS 931.73.
